Vesicle trafficking > post-Golgi trafficking > target membrane fusion > membrane fusion complexes > Qbc-type SNARE components > SNAP25-group component
Oryza alta, MapMan bin assignment (PLAZA 5.0)

Identifier: 22.3.5.1.3.1
Parent bin: Vesicle trafficking > post-Golgi trafficking > target membrane fusion > membrane fusion complexes > Qbc-type SNARE components

Genes assigned to this bin (6):
GWHGAZTO001141 GWHGAZTO018222 GWHGAZTO070418 GWHGAZTO018223 GWHGAZTO018797 GWHGAZTO022760
